Organism: Magnolia biondii
Source: MapMan bin assignment (PLAZA 5.0)

Subgroup 1 (41):
MBI01_g37815_MAGBIO, MBI02_g13005_MAGBIO, MBI03_g13475_MAGBIO, MBI03_g13496_MAGBIO, MBI04_g08414_MAGBIO, MBI04_g14398_MAGBIO, MBI04_g20972_MAGBIO, MBI04_g42540_MAGBIO, MBI05_g23378_MAGBIO, MBI05_g26524_MAGBIO, MBI06_g02567_MAGBIO, MBI06_g32170_MAGBIO, MBI07_g11396_MAGBIO, MBI07_g17037_MAGBIO, MBI07_g42193_MAGBIO, MBI08_g06420_MAGBIO, MBI10_g00750_MAGBIO, MBI11_g13556_MAGBIO, MBI11_g15910_MAGBIO, MBI11_g44962_MAGBIO, MBI13_g00560_MAGBIO, MBI13_g04497_MAGBIO, MBI13_g31552_MAGBIO, MBI13_g36814_MAGBIO, MBI14_g37523_MAGBIO,
MBI15_g08962_MAGBIO, MBI15_g24992_MAGBIO, MBI15_g40755_MAGBIO, MBI16_g35703_MAGBIO, MBI16_g37292_MAGBIO, MBI16_g37913_MAGBIO, MBI16_g45152_MAGBIO, MBI17_g24537_MAGBIO, MBI17_g31309_MAGBIO, MBI17_g33113_MAGBIO, MBI18_g17318_MAGBIO, MBI19_g04333_MAGBIO, MBI19_g07239_MAGBIO, MBI19_g32495_MAGBIO, MBI19_g34003_MAGBIO, MBI19_g34994_MAGBIO

Subgroup 2 (5):
MBI03_g28303_MAGBIO, MBI06_g08610_MAGBIO, MBI06_g45399_MAGBIO, MBI07_g09557_MAGBIO, MBI07_g09559_MAGBIO

Subgroup 3 (3):
MBI01_g37815_MAGBIO, MBI18_g03851_MAGBIO, MBI18_g28909_MAGBIO

TGA activity (10):
MBI05_g01290_MAGBIO, MBI13_g29531_MAGBIO, MBI12_g16731_MAGBIO, MBI04_g14273_MAGBIO, MBI02_g13006_MAGBIO, MBI19_g20795_MAGBIO, MBI13_g08982_MAGBIO, MBI01_g15749_MAGBIO, MBI17_g10313_MAGBIO, MBI02_g41252_MAGBIO

MapMan bin: RNA biosynthesis > transcriptional regulation > bZIP  transcription factor superfamily
Identifier: 15.5.4
Parent bin: RNA biosynthesis > transcriptional regulation
Child terms with annotated genes: RNA biosynthesis > transcriptional regulation > bZIP  transcription factor superfamily > transcription factor (bZIP) (41); RNA biosynthesis > transcriptional regulation > bZIP  transcription factor superfamily > transcription factor (DOG) (5); RNA biosynthesis > transcriptional regulation > bZIP  transcription factor superfamily > transcription factor (HY5) (3); RNA biosynthesis > transcriptional regulation > bZIP  transcription factor superfamily > TGA transcription factor activity (10)
